Tricarboxylic acid cycle in Faunimonas pinastri

Class: Carbohydrate metabolism. Proteins placed by automatic annotation (unreviewed entries).

Sub-pathway: isocitrate from oxaloacetate
Step 1 of 2: citrate synthase (unknown stereospecificity) (EC 2.3.3.16); citrate (Si)-synthase (EC 2.3.3.1). Genes: SAMN05216548_10815 (A0A1H9J695)
  oxaloacetate + acetyl-CoA + H2O = citrate + CoA + H(+) [RHEA:16845]
Step 2 of 2: aconitate hydratase (EC 4.2.1.3); 2-methylisocitrate dehydratase (EC 4.2.1.99). Genes: SAMN05216548_11379 (A0A1H9MDY4)
  citrate = D-threo-isocitrate [RHEA:10336]
  (2S,3R)-3-hydroxybutane-1,2,3-tricarboxylate = 2-methyl-cis-aconitate + H2O [RHEA:17941]

Sub-pathway: succinate from succinyl-CoA (ligase route)
Step 1 of 1: succinate--CoA ligase (ADP-forming) (EC 6.2.1.5); succinate--CoA ligase (GDP-forming) (EC 6.2.1.4). Genes: sucD (SAMN05216548_10871, A0A1H9JC54)
  succinate + ATP + CoA = succinyl-CoA + ADP + phosphate [RHEA:17661]
  GTP + succinate + CoA = succinyl-CoA + GDP + phosphate [RHEA:22120]
Step 1 of 1: succinate--CoA ligase (ADP-forming) (EC 6.2.1.5); succinate--CoA ligase (GDP-forming) (EC 6.2.1.4); malate--CoA ligase (EC 6.2.1.9). Genes: sucC (SAMN05216548_10872, A0A1H9JBZ5)
  succinate + ATP + CoA = succinyl-CoA + ADP + phosphate [RHEA:17661]
  GTP + succinate + CoA = succinyl-CoA + GDP + phosphate [RHEA:22120]
  (S)-malate + ATP + CoA = (S)-malyl-CoA + ADP + phosphate [RHEA:26193]

Sub-pathway: fumarate from succinate (eukaryal route)
Step 1 of 1: succinate dehydrogenase (EC 1.3.5.1). Genes: SAMN05216548_11342 (A0A1H9MAY9), SAMN05216548_11343 (A0A1H9MB77)
  a quinone + succinate = fumarate + a quinol [RHEA:40523]

Sub-pathway: (S)-malate from fumarate
Step 1 of 1: fumarate hydratase (EC 4.2.1.2). Genes: fumC (SAMN05216548_104164, A0A1H9FMY9)
  (S)-malate = fumarate + H2O [RHEA:12460]

Not placed at a step:
Other members. Genes: SAMN05216548_11344 (A0A1H9MBJ2)
